Organism: Cupriavidus gilardii J11. Proteins placed by automatic annotation (unreviewed entries).

Other members. Genes: L602_001200000180 (A0A562BT01)

Pathway: nitrate reduction (assimilation) (nitrogen metabolism) in Cupriavidus gilardii J11.
